MapMan bin: Protein translocation > chloroplast > inner envelope TIC translocation system > TIC-20 complex > component Tic100
Species: Schrenkiella parvula
Database: MapMan bin assignment (PLAZA 5.0)
Identifier: 23.1.3.1.3
Parent bin: Protein translocation > chloroplast > inner envelope TIC translocation system > TIC-20 complex

Genes assigned to this bin (1):
- Sp6g22700
